A KEGG organism pathway
Organism: Oscillatoria nigro-viridis (Prokaryotes > Bacteria > Cyanobacteriota > Phormidium)
Genes are placed on KEGG's reference pathway by orthology. The organism may not use every step.

Reactions:
  Oxaloacetate + Propanoyl-CoA <=> 2-Methylcitrate. 2-Methylcitrate + CoA <=> Propanoyl-CoA + Oxaloacetate + H2O (R00931, EC 2.3.3.5). Catalysed by 2-methylcitrate synthase: Osc7112_2264.
  (Z)-But-2-ene-1,2,3-tricarboxylate <=> (2S,3R)-3-Hydroxybutane-1,2,3-tricarboxylate. (2S,3R)-3-Hydroxybutane-1,2,3-tricarboxylate <=> (Z)-But-2-ene-1,2,3-tricarboxylate + H2O (R04425, EC 4.2.1.99). Catalysed by aconitate hydratase 2 / 2-methylisocitrate dehydratase: Osc7112_4591.
  Propanoyl-CoA <=> Propionyladenylate. Propionyladenylate + CoA <=> AMP + Propanoyl-CoA (R00926, EC 6.2.1.1). Catalysed by acetyl-CoA synthetase: Osc7112_1642.
  Propionyladenylate <=> Propanoate. ATP + Propanoate <=> Diphosphate + Propionyladenylate (R01354, EC 6.2.1.1). Catalysed by acetyl-CoA synthetase: Osc7112_1642.
  2-Oxobutanoate <=> Propanoyl-CoA. 2-Oxobutanoate + CoA <=> Propanoyl-CoA + Formate (R06987, EC 2.3.1.54). Catalysed by formate C-acetyltransferase: Osc7112_5387.
  Enzyme N6-(dihydrolipoyl)lysine => Enzyme N6-(lipoyl)lysine. Enzyme N6-(dihydrolipoyl)lysine + NAD+ <=> Enzyme N6-(lipoyl)lysine + NADH + H+ (R07618, EC 1.8.1.4). Catalysed by dihydrolipoyl dehydrogenase: Osc7112_6179.
  Propanoate <=> Propanoyl phosphate. ATP + Propanoate <=> ADP + Propanoyl phosphate (R01353, EC 2.7.2.1). Catalysed by acetate kinase: Osc7112_5078.
  3-Oxopropanoate <=> beta-Alanine. L-Alanine + 3-Oxopropanoate <=> Pyruvate + beta-Alanine (R00907, EC 2.6.1.18). Catalysed by beta-alanine--pyruvate transaminase: Osc7112_4921.
  Acetyl-CoA => Malonyl-CoA. ATP + Acetyl-CoA + HCO3- <=> ADP + Orthophosphate + Malonyl-CoA (R00742, EC 6.4.1.2). Catalysed by acetyl-CoA carboxylase, biotin carboxylase subunit: Osc7112_3323; acetyl-CoA carboxylase carboxyl transferase subunit alpha: Osc7112_0946; acetyl-CoA carboxylase carboxyl transferase subunit beta: Osc7112_4838; acetyl-CoA carboxylase biotin carboxyl carrier protein: Osc7112_1364.
  Succinate <=> Succinyl-CoA. ATP + Succinate + CoA <=> ADP + Orthophosphate + Succinyl-CoA (R00405, EC 6.2.1.5). Catalysed by succinyl-CoA synthetase alpha subunit: Osc7112_3680; succinyl-CoA synthetase beta subunit: Osc7112_3679.

The pathway described above: Propanoate metabolism - Oscillatoria nigro-viridis
KEGG pathway oni00640
Class: Metabolism > Carbohydrate metabolism
